Urate degradation in Chromohalobacter marismortui

Class: Purine metabolism. Proteins placed by automatic annotation (unreviewed entries).

Sub-pathway: (S)-allantoin from urate
Step 3 of 3: 2-oxo-4-hydroxy-4-carboxy-5-ureidoimidazoline decarboxylase (EC 4.1.1.97). Genes: C8E00_104294 (A0A4R7NMQ3)
  5-hydroxy-2-oxo-4-ureido-2,5-dihydro-1H-imidazole-5-carboxylate + H(+) = (S)-allantoin + CO2 [RHEA:26301]
